A KEGG organism pathway
Organism: Struthio camelus australis (South African ostrich) (Eukaryotes > Animals > Birds > Palaeognathae)
Genes are placed on KEGG's reference pathway by orthology. The organism may not use every step.

Interactions and regulation (reference wiring, genes placed by orthology)
  CD80/CD86 activates CD28 by binding.
  TNFSF13B activates TNFRSF17 and TNFRSF13C by binding.
  CXCL12 binds CXCR4.
  ICOSLG activates ICOS by binding.

Genes
  CD80 (104149204): T-lymphocyte activation antigen CD80 [K05412]
  CD86 (104150692): T-lymphocyte activation antigen CD86 isoform X1 [K05413]
  104152262: HLA class II histocompatibility antigen, DR alpha chain isoform X1 [K06752]
  104142601: HLA class II histocompatibility antigen, DQ beta 1 chain-like [K06752]
  CD28 (104153003): T-cell-specific surface glycoprotein CD28 [K06470]
  104147025: interleukin-4-like [K05430]
  IL6 (104145141): interleukin-6 [K05405]
  IL10 (104142328): interleukin-10 [K05443]
  TNFSF13B (104138210): tumor necrosis factor ligand superfamily member 13B isoform X1 [K05476]
  TNFRSF17 (104149695): tumor necrosis factor receptor superfamily member 17 [K05153]
  TNFRSF13C (104137970): tumor necrosis factor receptor superfamily member 13C [K05151]
  AICDA (104152044): single-stranded DNA cytosine deaminase [K10989; EC 3.5.4.38]
  CD40LG (104150560): LOW QUALITY PROTEIN: CD40 ligand [K03161]
  ICOS (104153001): inducible T-cell costimulator [K06713]
  ICOSLG (104147123): ICOS ligand [K06710]
  CCR9 (104152557): C-C chemokine receptor type 9 [K04184]
  ITGA4 (104145016): integrin alpha-4 [K06483]
  CXCL12 (104146046): stromal cell-derived factor 1 [K10031]
  CXCR4 (104145724): C-X-C chemokine receptor type 4 [K04189]
  MAP3K14 (104150857): mitogen-activated protein kinase kinase kinase 14 [K04466; EC 2.7.11.25]
  IL15 (104153385): interleukin-15 [K05433]
  PIGR (104142325): polymeric immunoglobulin receptor [K13073]

The pathway described above: Intestinal immune network for IgA production - Struthio camelus australis (South African ostrich)
KEGG pathway scam04672
Class: Organismal Systems > Immune system
